A KEGG organism pathway
Organism: Cytobacillus solani (Prokaryotes > Bacteria > Bacilli > Cytobacillus)
The steps and any description are KEGG's general ones. This genome's genes are matched to them by orthology.
Only part of this genome's gene assignments is listed here.

Reactions
* 5-Oxopentanoate <=> Glutarate. 5-Oxopentanoate + NAD+ + H2O <=> Glutarate + NADH + H+ (R02401, EC 1.2.1.20). Catalysed by succinate-semialdehyde dehydrogenase / glutarate-semialdehyde dehydrogenase: LIS82_21220.
* Crotonoyl-CoA => (S)-3-Hydroxybutanoyl-CoA. (S)-3-Hydroxybutanoyl-CoA <=> Crotonoyl-CoA + H2O (R03026, EC 4.2.1.17). Catalysed by enoyl-CoA hydratase: LIS82_12675.
* Acetoacetyl-CoA => Acetyl-CoA. 2 Acetyl-CoA <=> CoA + Acetoacetyl-CoA (R00238, EC 2.3.1.9). Catalysed by acetyl-CoA C-acetyltransferase: LIS82_18650, LIS82_25435.
* L-Lysine <=> D-Lysine (R00460, EC 5.1.1.10). Catalysed by amino-acid racemase: LIS82_07005, LIS82_15065.
* [Dihydrolipoyllysine-residue succinyltransferase] S-glutaryldihydrolipoyllysine => Glutaryl-CoA. Glutaryl-CoA + Enzyme N6-(dihydrolipoyl)lysine <=> CoA + [Dihydrolipoyllysine-residue succinyltransferase] S-glutaryldihydrolipoyllysine (R02571, EC 2.3.1.61). Catalysed by 2-oxoglutarate dehydrogenase E2 component (dihydrolipoamide succinyltransferase): odhB (LIS82_14400).
* Enzyme N6-(dihydrolipoyl)lysine => Enzyme N6-(lipoyl)lysine. Enzyme N6-(dihydrolipoyl)lysine + NAD+ <=> Enzyme N6-(lipoyl)lysine + NADH + H+ (R07618, EC 1.8.1.4). Catalysed by dihydrolipoyl dehydrogenase: lpdA (LIS82_10420), lpdA (LIS82_18925).
* L-Lysine <=> (3S)-3,6-Diaminohexanoate (R00461, EC 5.4.3.2). Catalysed by lysine 2,3-aminomutase: ablA (LIS82_17415).
* Acetoacetate + Butanoyl-CoA => Acetoacetyl-CoA. Butanoyl-CoA + Acetoacetate <=> Butanoic acid + Acetoacetyl-CoA (R01365, EC 2.8.3.9). Catalysed by acetate CoA/acetoacetate CoA-transferase alpha subunit: LIS82_17480; acetate CoA/acetoacetate CoA-transferase beta subunit: LIS82_17475.
* D-Lysine <=> 6-Amino-2-oxohexanoate. D-Lysine + 2-Oxo acid <=> 6-Amino-2-oxohexanoate + D-Amino acid (R02851, EC 2.6.1.21). Catalysed by D-alanine transaminase: dat (LIS82_21315).
* 4-Trimethylammoniobutanal => 4-Trimethylammoniobutanoate. 4-Trimethylammoniobutanal + NAD+ + H2O <=> 4-Trimethylammoniobutanoate + NADH + H+ (R03283, EC 1.2.1.3). Catalysed by aldehyde dehydrogenase (NAD+): LIS82_14245, LIS82_15535, LIS82_17360.

This pathway is Lysine degradation - Cytobacillus solani.
KEGG pathway csoa00310
Class: Metabolism > Amino acid metabolism
